# RNA processing > RNA splicing > spliceosome assembly/disassembly > RNA helicase activities

Organism: Arabidopsis thaliana
Source: MapMan bin assignment (Mercator4 X4, Ensembl Plants 39)

RNA processing > RNA splicing > spliceosome assembly/disassembly > RNA helicase activities > Sub2 RNA helicase (2):
UAP56b, UAP56a

RNA processing > RNA splicing > spliceosome assembly/disassembly > RNA helicase activities > Prp5 RNA helicase (2):
AT3G09620, AT1G20920

RNA processing > RNA splicing > spliceosome assembly/disassembly > RNA helicase activities > Prp28 RNA helicase (1):
- AT1G28180 (DEAD-box ATP-dependent RNA helicase-like protein)

RNA processing > RNA splicing > spliceosome assembly/disassembly > RNA helicase activities > Brr2 RNA helicase (2):
- AT2G42270 (U5 small nuclear ribonucleoprotein helicase)
- emb1507 (U5 small nuclear ribonucleoprotein helicase)

RNA processing > RNA splicing > spliceosome assembly/disassembly > RNA helicase activities > Prp2 RNA helicase (3):
- AT4G16680 (P-loop containing nucleoside triphosphate hydrolases superfamily protein)
- ESP3 (RNA helicase family protein)
- MEE29 (helicase domain-containing protein)

RNA processing > RNA splicing > spliceosome assembly/disassembly > RNA helicase activities > Prp22 RNA helicase (1):
AT1G26370

RNA processing > RNA splicing > spliceosome assembly/disassembly > RNA helicase activities > Prp43 RNA helicase (1):
- AT2G47250 (RNA helicase family protein)

Identifier: 16.4.7.1
Parent bin: RNA processing > RNA splicing > spliceosome assembly/disassembly
Child terms with annotated genes: RNA processing > RNA splicing > spliceosome assembly/disassembly > RNA helicase activities > Sub2 RNA helicase (2); RNA processing > RNA splicing > spliceosome assembly/disassembly > RNA helicase activities > Prp5 RNA helicase (2); RNA processing > RNA splicing > spliceosome assembly/disassembly > RNA helicase activities > Prp28 RNA helicase (1); RNA processing > RNA splicing > spliceosome assembly/disassembly > RNA helicase activities > Brr2 RNA helicase (2); RNA processing > RNA splicing > spliceosome assembly/disassembly > RNA helicase activities > Prp2 RNA helicase (3); RNA processing > RNA splicing > spliceosome assembly/disassembly > RNA helicase activities > Prp22 RNA helicase (1); RNA processing > RNA splicing > spliceosome assembly/disassembly > RNA helicase activities > Prp43 RNA helicase (1)
